MapMan bin: Protein modification > phosphorylation > TKL protein kinase superfamily > protein kinase (Extensin)
Species: Tarenaya hassleriana
Database: MapMan bin assignment (PLAZA 5.0)
Identifier: 18.4.1.18
Parent bin: Protein modification > phosphorylation > TKL protein kinase superfamily

Genes assigned to this bin (7):
- THA.LOC104803012
- THA.LOC104804034
- THA.LOC104817757
- THA.LOC104825935
- THA.LOC104814539
- THA.LOC104823734
- THA.LOC104813491
